Organism: Serpentinicella alkaliphila. Proteins placed by automatic annotation (unreviewed entries).

Other members. Genes: EDD79_10981 (A0A4R2SSA0), EDD79_10982 (A0A4R2SU87), EDD79_100869 (A0A4R2TK74)

Pathway: poly-(R)-3-hydroxybutanoate biosynthesis (biopolymer metabolism) in Serpentinicella alkaliphila.
